One subsystem of EMBL GEMs Saccharopolyspora erythraea NRRL 2338, a genome-scale metabolic model of Saccharopolyspora erythraea NRRL 2338: 18 reactions and 11 genes.
The model file names no subsystems; reactions are grouped by the subsystem or pathway that their identifiers have in BiGG, VMH, KEGG or MetaCyc, so a group may be only a fragment of its pathway.

1. Homoserine O trans acetylase, EC 2.3.1.31
   Acetyl-CoA + L-Homoserine <-> Coenzyme A + O Acetyl L homoserine  (cytosol)
   Genes: SACE_RS16380

2. O acetylhomoserine  thiol  lyase, EC 2.5.1.49
   Hydrogen sulfide + O Acetyl L homoserine -> Acetate + H+ + L-Homocysteine  (cytosol)
   Genes: SACE_RS16380

3. Adenosylhomocysteinase, EC 3.3.1.1
   S-Adenosyl-L-homocysteine + H2O <-> Adenosine + L-Homocysteine  (cytosol)
   Genes: ahcY or ahcY

4. Cystathionine beta synthase, EC 4.2.1.22
   L-Homocysteine + L-Serine -> L-Cystathionine + H2O  (cytosol)
   Genes: SACE_RS04390

5. Cystathionine b-lyase, EC 4.4.1.8
   L-Cystathionine + H2O -> L-Homocysteine + Ammonium + Pyruvate  (cytosol)
   Genes: SACE_RS16380 or SACE_RS14795

6. Homocysteine S-methyltransferase, EC 2.1.1.10
   S-Adenosyl-L-methionine + L-Homocysteine -> S-Adenosyl-L-homocysteine + H+ + L-Methionine  (cytosol)
   Genes: mmuM or SACE_RS33480

7. Methionine adenosyltransferase, EC 2.5.1.6
   ATP + H2O + L-Methionine -> S-Adenosyl-L-methionine + Phosphate + Diphosphate  (cytosol)
   Genes: metK

8. Methionine g lyase, EC 4.4.1.11
   H2O + L-Methionine -> 2-Oxobutanoate + Ammonium + Methanethiol  (cytosol)
   Genes: SACE_RS16380

9. Methionine oxidation (spontaneous)
   Hydrogen peroxide + L-Methionine -> H2O + L-Methionine Sulfoxide  (cytosol)
   Genes: none (spontaneous)

10. L-methionine-S-oxide reductase, EC 1.8.4.14
   L-Methionine Sulfoxide + Reduced thioredoxin -> H2O + L-Methionine + Oxidized thioredoxin  (cytosol)
   Genes: SACE_RS29855 and msrA

11. Methionine oxidation 2 (spontaneous)
   Hydrogen peroxide + L-Methionine -> H2O + L-methionine-R-sulfoxide  (cytosol)
   Genes: none (spontaneous)

12. L-methionine-R-sulfoxide reductase, EC 1.8.4.14
   L-methionine-R-sulfoxide + Reduced thioredoxin -> H2O + L-Methionine + Oxidized thioredoxin  (cytosol)
   Genes: msrB

13. Methionine synthase, EC 2.1.1.13
   5-Methyltetrahydrofolate + L-Homocysteine -> H+ + L-Methionine + 5,6,7,8-Tetrahydrofolate  (cytosol)
   Genes: metH

14. Metb1, EC 2.5.1.48
   L-Cysteine + O Acetyl L homoserine -> Acetate + L-Cystathionine + H+  (cytosol)
   Genes: SACE_RS16380

15. Homoserine O-succinyltransferase, EC 2.3.1.46
   L-Homoserine + Succinyl-CoA -> Coenzyme A + O-Succinyl-L-homoserine  (cytosol)

16. O-succinylhomoserine lyase (L-cysteine), EC 2.5.1.48
   L-Cysteine + O-Succinyl-L-homoserine -> L-Cystathionine + H+ + Succinate  (cytosol)
   Genes: SACE_RS16380

17. O-succinylhomoserine lyase (H2S), EC 2.5.1.48
   Hydrogen sulfide + O-Succinyl-L-homoserine -> H+ + L-Homocysteine + Succinate  (cytosol)
   Genes: SACE_RS16380

18. O succinylhomoserine lyase  elimination   reversible, EC 4.2.99.9
   H2O + O-Succinyl-L-homoserine -> 2-Oxobutanoate + H+ + Ammonium + Succinate  (cytosol)
   Genes: SACE_RS16380

Subsystem: Methionine Metabolism